MapMan bin: Protein homeostasis > protein quality control > mitochondrial Hsp70 chaperone system > chaperone (mtHsc70)
Species: Manihot esculenta
Database: MapMan bin assignment (MapMan store resource 540)
Identifier: 19.1.3.1
Parent bin: Protein homeostasis > protein quality control > mitochondrial Hsp70 chaperone system

Genes assigned to this bin (2):
- LOC110619268 (heat shock 70 kDa protein, mitochondrial)
- LOC110624838 (heat shock 70 kDa protein, mitochondrial)
